A KEGG organism pathway
Organism: Tessaracoccus defluvii (Prokaryotes > Bacteria > Actinomycetota > Tessaracoccus)
Derived from the reference map by orthology, which does not show that the pathway is active here.

Genes
- H9L22_07190: 16S ribosomal RNA [K01977]
- H9L22_09475: 16S ribosomal RNA [K01977]
- H9L22_07185: 23S ribosomal RNA [K01980]
- H9L22_09470: 23S ribosomal RNA [K01980]
- rrf (H9L22_07180): 5S ribosomal RNA [K01985]
- rrf (H9L22_09465): 5S ribosomal RNA [K01985]
- rpsA (H9L22_06725): 30S ribosomal protein S1 [K02945]
- rpsB (H9L22_03535): 30S ribosomal protein S2 [K02967]
- rpsC (H9L22_01845): 30S ribosomal protein S3 [K02982]
- rpsD (H9L22_02045): 30S ribosomal protein S4 [K02986]
- rpsE (H9L22_01935): 30S ribosomal protein S5 [K02988]
- rpsF (H9L22_13125): 30S ribosomal protein S6 [K02990]
- rpsG (H9L22_01640): 30S ribosomal protein S7 [K02992]
- rpsH (H9L22_01920): 30S ribosomal protein S8 [K02994]
- rpsI (H9L22_02140): 30S ribosomal protein S9 [K02996]
- rpsJ (H9L22_01810): 30S ribosomal protein S10 [K02946]
- rpsK (H9L22_02040): 30S ribosomal protein S11 [K02948]
- H9L22_01635: 30S ribosomal protein S12 [K02950]
- rpsM (H9L22_02035): 30S ribosomal protein S13 [K02952]
- H9L22_01915: type Z 30S ribosomal protein S14 [K02954]
- rpsO (H9L22_03670): 30S ribosomal protein S15 [K02956]
- rpsP (H9L22_07480): 30S ribosomal protein S16 [K02959]
- rpsQ (H9L22_01860): 30S ribosomal protein S17 [K02961]
- H9L22_13115: 30S ribosomal protein S18 [K02963]
- rpsS (H9L22_01835): 30S ribosomal protein S19 [K02965]
- rpsT (H9L22_02980): 30S ribosomal protein S20 [K02968]
- rplA (H9L22_01525): 50S ribosomal protein L1 [K02863]
- rplB (H9L22_01830): 50S ribosomal protein L2 [K02886]
- rplD (H9L22_01820): 50S ribosomal protein L4 [K02926]
- rplE (H9L22_01910): 50S ribosomal protein L5 [K02931]
- rplI (H9L22_13110): 50S ribosomal protein L9 [K02939]
- rplJ (H9L22_01615): 50S ribosomal protein L10 [K02864]
- rplK (H9L22_01520): 50S ribosomal protein L11 [K02867]
- rplL (H9L22_01620): 50S ribosomal protein L7/L12 [K02935]
- rplM (H9L22_02135): 50S ribosomal protein L13 [K02871]
- rplN (H9L22_01900): 50S ribosomal protein L14 [K02874]
- rplO (H9L22_01945): 50S ribosomal protein L15 [K02876]
- rplP (H9L22_01850): 50S ribosomal protein L16 [K02878]
- rplQ (H9L22_02055): 50S ribosomal protein L17 [K02879]
- rplR (H9L22_01930): 50S ribosomal protein L18 [K02881]
- rplS (H9L22_07445): 50S ribosomal protein L19 [K02884]
- rplT (H9L22_07295): 50S ribosomal protein L20 [K02887]
- rplU (H9L22_03715): 50S ribosomal protein L21 [K02888]
- rplV (H9L22_01840): 50S ribosomal protein L22 [K02890]
- rplW (H9L22_01825): 50S ribosomal protein L23 [K02892]
- rplX (H9L22_01905): 50S ribosomal protein L24 [K02895]
- H9L22_10130: 50S ribosomal protein L25/general stress protein Ctc [K02897]
- rpmA (H9L22_03720): 50S ribosomal protein L27 [K02899]
- H9L22_07665: 50S ribosomal protein L28 [K02902]
- rpmC (H9L22_01855): 50S ribosomal protein L29 [K02904]
- rpmD (H9L22_01940): 50S ribosomal protein L30 [K02907]
- rpmE (H9L22_04555): 50S ribosomal protein L31 [K02909]
- rpmF (H9L22_07630): 50S ribosomal protein L32 [K02911]
- rpmG (H9L22_01465): 50S ribosomal protein L33 [K02913]
- rpmH (H9L22_14470): 50S ribosomal protein L34 [K02914]
- rpmI (H9L22_07300): 50S ribosomal protein L35 [K02916]
- rpmJ (H9L22_02030): 50S ribosomal protein L36 [K02919]

This pathway is Ribosome - Tessaracoccus defluvii.
KEGG pathway tdf03010
Class: Genetic Information Processing > Translation
